Pathway: Two-component system - Bacillus zhangzhouensis
KEGG pathway bzh02020
Organism: Bacillus zhangzhouensis (Prokaryotes > Bacteria > Bacilli > Bacillus)
The steps and any description are KEGG's general ones. This genome's genes are matched to them by orthology.
Only part of this genome's gene assignments is listed here.
Class: Environmental Information Processing > Signal transduction

Interactions and regulation (reference wiring, genes placed by orthology)
Key: -> activation, -| inhibition, => induced expression, =| repressed expression, --- binding, -+- dissociation, ..> indirect effect, -/- lost interaction, ... state change.
Orthophosphate is linked to NF868_11945 [phoR] (relation type not given)
comX -> NF868_13440 [comP]
NF868_14925 [degS] -> degU (phosphorylation)
Oxygen is linked to NF868_09260 [resE] (relation type not given)
walK -> yycF (phosphorylation)
Bacitracin is linked to NF868_12150 [bceS] (relation type not given)
the complex of NF868_07235 [cheA] + NF868_03275 [mcp] -> NF868_07230 [cheB]/NF868_03930 [cheBR] (phosphorylation)
NF868_07230 [cheB]/NF868_03930 [cheBR] -| NF868_03275 [mcp] (demethylation)
NF868_09055 [cheR]/NF868_03930 [cheBR] -> NF868_03275 [mcp] (methylation)
NF868_06240 [kinC] -> spo0A (phosphorylation)
NF868_05825 [kinD] -> spo0A (phosphorylation)
NF868_05770 [kinE] -> spo0A (phosphorylation)
Magnesium cation/Citrate is linked to NF868_03180 [citS] (relation type not given)
Succinate/Fumarate is linked to NF868_02125 [dctS] (relation type not given)
(S)-Malate is linked to malK (relation type not given)
L-Glutamine is linked to NF868_01425 [glnK]/NF868_14150 [glnK] (relation type not given)

Genes
NF868_12005: NAD-dependent malic enzyme [K00027; EC 1.1.1.38]
NF868_12375: NAD-dependent malic enzyme [K00027; EC 1.1.1.38]
NF868_15575: NAD-dependent malic enzyme [K00027; EC 1.1.1.38]
NF868_12740: cytochrome ubiquinol oxidase subunit I [K00425; EC 7.1.1.7]
NF868_16185: cytochrome ubiquinol oxidase subunit I [K00425; EC 7.1.1.7]
NF868_12745: cytochrome d ubiquinol oxidase subunit II [K00426; EC 7.1.1.7]
cydB (NF868_16180): cytochrome d ubiquinol oxidase subunit II [K00426; EC 7.1.1.7]
NF868_09055: protein-glutamate O-methyltransferase CheR [K00575; EC 2.1.1.80]
NF868_10695: acetyl-CoA C-acyltransferase [K00626; EC 2.3.1.9]
NF868_02855: CoA transferase subunit A [K01034; EC 2.8.3.8, 2.8.3.9]
NF868_02860: 3-oxoacid CoA-transferase subunit B [K01035; EC 2.8.3.8, 2.8.3.9]
NF868_04085: alkaline phosphatase [K01077; EC 3.1.3.1]
NF868_07315: glycoside hydrolase family 9 protein [K01179; EC 3.2.1.4]
NF868_01420: glutaminase [K01425; EC 3.5.1.2]
glsA (NF868_06395): glutaminase A [K01425; EC 3.5.1.2]
wecB (NF868_15020): UDP-N-acetylglucosamine 2-epimerase (non-hydrolyzing) [K01791; EC 5.1.3.14]
glnA (NF868_07670): type I glutamate--ammonia ligase [K01915; EC 6.3.1.2]
comX (NF868_13445): competence protein ComX [K02253]
NF868_06415: heme A synthase [K02259; EC 1.17.99.9]
NF868_04625: CpaF/VirB11 family protein [K02283; EC 7.4.2.8]
dnaA (NF868_00005): chromosomal replication initiator protein [K02313]
flgM (NF868_14890): negative regulator of flagellin synthesis FlgM [K02398]
hag (NF868_05380): flagellin [K02406]
hag (NF868_05385): flagellin [K02406]
NF868_05975: PAS domain-containing protein [K02491; EC 2.7.13.3]
motA (NF868_05840): chemotaxis protein MotA [K02556]
rpoN (NF868_14340): RNA polymerase sigma-54 factor [K03092]
dltA (NF868_11220): D-alanine--poly(phosphoribitol) ligase subunit DltA [K03367; EC 6.1.1.13]
NF868_03275: methyl-accepting chemotaxis protein [K03406]
NF868_07235: chemotaxis protein CheA [K03407; EC 2.7.13.3]
NF868_07230: chemotaxis response regulator protein-glutamate methylesterase [K03412; EC 3.1.1.61, 3.5.1.44]
csrA (NF868_14860): carbon storage regulator [K03563]
dltD (NF868_11205): D-alanine transfer protein [K03740]
NF868_05490: trypsin-like peptidase domain-containing protein [K04771; EC 3.4.21.107]
NF868_13910: trypsin-like peptidase domain-containing protein [K04771; EC 3.4.21.107]
lrgA (NF868_11855): holin-like protein [K05338]
lrgB (NF868_11850): holin-like protein LrgB [K05339]
NF868_08470: M15 family metallopeptidase [K07260; EC 3.4.17.14]
NF868_11945: ATP-binding protein [K07636; EC 2.7.13.3]
NF868_13920: HAMP domain-containing histidine kinase [K07650; EC 2.7.13.3]
NF868_09260: cell wall metabolism sensor histidine kinase WalK [K07651; EC 2.7.13.3]
walK (NF868_16770): cell wall metabolism sensor histidine kinase WalK [K07652; EC 2.7.13.3]
yycF (NF868_16775): two-component system, OmpR family, response regulator VicR [K07668]
NF868_13440: histidine kinase [K07680; EC 2.7.13.3]
degU (NF868_14920): two-component system, NarL family, response regulator DegU [K07692]
NF868_13315: sensor histidine kinase [K07697; EC 2.7.13.3]
NF868_06240: ATP-binding protein [K07698; EC 2.7.13.3]
spo0A (NF868_09780): two-component system, response regulator, stage 0 sporulation protein A [K07699]
NF868_11865: sensor histidine kinase [K07704; EC 2.7.13.3]
NF868_01425: sensor histidine kinase [K07717; EC 2.7.13.3]
NF868_14150: HAMP domain-containing histidine kinase [K07717; EC 2.7.13.3]
NF868_14925: sensor histidine kinase [K07777; EC 2.7.13.3]
NF868_12130: sensor histidine kinase [K07778; EC 2.7.13.3]
NF868_12125: fatty acid desaturase [K10255; EC 1.14.19.23, 1.14.19.45]
dctP (NF868_02135): aerobic C4-dicarboxylate transport protein [K11103]
malK (NF868_13355): malate sensor histidine kinase MalK [K11614; EC 2.7.13.3]
NF868_02380: sensor histidine kinase [K11623; EC 2.7.13.3]
NF868_07935: sensor histidine kinase [K11623; EC 2.7.13.3]
NF868_02365: MMPL family transporter [K11625]
NF868_12150: sensor histidine kinase [K11629; EC 2.7.13.3]
NF868_03180: sensor histidine kinase [K11637; EC 2.7.13.3]
NF868_02125: sensor histidine kinase [K11691; EC 2.7.13.3]
NF868_05825: ATP-binding protein [K13532; EC 2.7.13.3]
NF868_05770: PAS domain S-box protein [K13533; EC 2.7.13.3]
NF868_03930: ATP-binding protein [K13924; EC 2.1.1.80, 3.1.1.61]
dltC (NF868_11210): D-alanine--poly(phosphoribitol) ligase subunit 2 [K14188; EC 6.1.1.13]
mprF (NF868_03505): bifunctional lysylphosphatidylglycerol flippase/synthetase MprF [K14205; EC 2.3.2.3]
NF868_05655: HAMP domain-containing histidine kinase [K18940; EC 2.7.13.3]
NF868_03300: low molecular weight phosphotyrosine protein phosphatase [K25307; EC 3.1.3.48]
